Organism: Solanum pennellii
Source: SpennelliiCyc enzyme list, placed on PMN pathways by enzyme name (computationally predicted pathway/genome database)

Reaction steps:
1. acetyl-CoA + a [carboxyl-carrier protein dimer]-N6-carboxybiotinyl-L-lysine => malonyl-CoA + a [biotin carboxyl-carrier-protein dimer]-N6-biotinyl-L-lysine (EC 2.1.3.15)
   no enzyme is linked to this step in the database
2. malonyl-CoA + a soluble [acyl-carrier protein] => coenzyme A + a malonyl-[acp] (EC 2.3.1.39)
   enzyme: [acyl-carrier-protein] S-malonyltransferase, encoded by Sopen12g015580, Sopen01g002970
3. acetyl-CoA + a malonyl-[acp] + H+ => an acetoacetyl-[acp] + coenzyme A + CO2 (EC 2.3.1.180)
   enzyme: beta-ketoacyl-ACP synthase, encoded by Sopen08g002520, Sopen03g028240

Genes (4): Sopen12g015580, Sopen01g002970, Sopen08g002520, Sopen03g028240

This is the pathway fatty acid biosynthesis initiation I

Identifier: PWY-4381
Synonyms: de novo fatty acid biosynthesis, initial reactions; fatty acid biosynthesis initiation (bacteria and plants)
Pathway class: Fatty Acid Biosynthesis Initiation
Part of: superpathway of fatty acid biosynthesis II (plant)
Linked pathways: an acetoacetyl-[acp] -> palmitate biosynthesis II (bacteria and plants) -> fatty acid elongation -- saturated; acetyl-CoA -> pyruvate decarboxylation to acetyl CoA
Evidence in the reference record: experimental

Summary (from the reference record of this pathway):
Plant fatty acids are synthesized mainly in leaf mesophyll cells, seeds, and oil-accumulating fruits. The process occurs mainly in plastids, although mitochondria are also capable of synthesizing fatty acids [PMID 14660674]. The initial condensation of an acetyl group and a malonyl group to give rise to acetoacetyl-ACP is carried out by the condensing enzyme β-ketoacyl-[acp] synthase III. This plant enzyme specifically uses a malonyl-[acp] and acetyl-CoA. There is no evidence for the existence of a other enzymes capable of using acetyl-ACP, as seen in bacteria (see superpathway of fatty acid biosynthesis initiation) [PMID 12624762]. acetyl-CoA carboxylase complex is the controlling point for the flux of carbon into lipids. It is a biotin-containing multi-enzyme complex with two activities, biotin carboxylase and carboxyl transferase, catalyzing two half reactions condensing HCO3- with acetyl-CoA to yield malonyl-CoA: 1) a [biotin carboxyl-carrier-protein dimer]-N6-biotinyl-L-lysine + hydrogen carbonate + ATP => phosphate + a [carboxyl-carrier protein dimer]-N6-carboxybiotinyl-L-lysine + ADP + H+ (biotin carboxylase) 2) acetyl-CoA + a [carboxyl-carrier protein dimer]-N6-carboxybiotinyl-L-lysine => malonyl-CoA + a [biotin carboxyl-carrier-protein dimer]-N6-biotinyl-L-lysine (carboxyl transferase) Plants generally have two isoforms of acetyl-CoA carboxylase, the heteromeric form and the homomeric form. The heteromeric form (seen here) is plastid-localized and is involved in fatty acid biosynthesis. The homomeric form is cytosolic and is involved in very-long-chain fatty acid biosynthesis and synthesis of flavonoids.
